# Folate transport and metabolism - Celeribacter marinus
KEGG pathway cmar04981
Organism: Celeribacter marinus (Prokaryotes > Bacteria > Alphaproteobacteria > Celeribacter)
Projected from a reference pathway through KEGG orthologs, so not all of it need apply to this organism.
Class: Organismal Systems > Digestive system

[Genes]
- IMCC12053_967: 5-formyltetrahydrofolate cyclo-ligase [K01934; EC 6.3.3.2]
- IMCC12053_2533: dihydrofolate reductase [K00287; EC 1.5.1.3]
- IMCC12053_2797: serine hydroxymethyltransferase [K00600; EC 2.1.2.1]
- IMCC12053_2534: thymidylate synthase [K00560; EC 2.1.1.45]
- IMCC12053_2076: betaine--homocysteine S-methyltransferase [K00548; EC 2.1.1.13]
- IMCC12053_428: pterin-binding enzyme domain protein [K00548; EC 2.1.1.13]
